A KEGG organism pathway
Organism: Dactylosporangium vinaceum NRRL B-16297 (Prokaryotes > Bacteria > Actinomycetota > Dactylosporangium)
Genes are placed on KEGG's reference pathway by orthology. The organism may not use every step.

[Genes]
  fliE (Dvina_46980): flagellar hook-basal body complex protein FliE [K02408]
  fliF (Dvina_46985): flagellar M-ring protein FliF [K02409]
  fliG (Dvina_46990): flagellar motor switch protein FliG [K02410]
  Dvina_46995: flagellar assembly protein [K02411]
  Dvina_47000: FliI/YscN family ATPase [K02412; EC 7.4.2.8]
  Dvina_47005: hypothetical protein [K02413]
  Dvina_26655: flagellar basal body-associated FliL family protein [K02415]
  Dvina_47050: flagellar basal body-associated FliL family protein [K02415]
  Dvina_47055: flagellar motor switch protein FliM [K02416]
  fliN (Dvina_47060): flagellar motor switch protein FliN [K02417]
  fliO (Dvina_47065): flagellar biosynthetic protein FliO [K02418]
  fliP (Dvina_47070): flagellar type III secretion system pore protein FliP [K02419]
  Dvina_47075: flagellar biosynthetic protein FliQ [K02420]
  Dvina_47080: flagellar biosynthetic protein FliR [K02421]
  flhA (Dvina_47095): flagellar biosynthesis protein FlhA [K02400]
  Dvina_47085: EscU/YscU/HrcU family type III secretion system export apparatus switch protein [K02401]
  flgB (Dvina_46970): flagellar basal body rod protein FlgB [K02387]
  Dvina_46975: flagellar basal-body rod protein FlgC [K02388]
  Dvina_47025: flagellar hook capping protein [K02389]
  Dvina_47030: flagellar hook protein FlgE [K02390]
  flgK (Dvina_46885): flagellar hook-associated protein FlgK [K02396]
  flgL (Dvina_46880): flagellar hook-associated protein FlgL [K02397]
  Dvina_28135: flagellin [K02406]
  Dvina_46905: flagellin [K02406]
  Dvina_46910: flagellin [K02406]
  Dvina_46915: flagellin [K02406]
  fliD (Dvina_46920): flagellar filament capping protein FliD [K02407]
  fliS (Dvina_46925): flagellar export chaperone FliS [K02422]
  Dvina_47040: flagellar motor protein [K02556]
  Dvina_26660: flagellar motor protein MotB [K02557]
  Dvina_47045: flagellar motor protein MotB [K02557]
  Dvina_09170: RNA polymerase sigma factor [K03086]
  Dvina_43685: sigma-70 family RNA polymerase sigma factor [K02405]
  Dvina_46895: FliA/WhiG family RNA polymerase sigma factor [K02405]
  Dvina_46900: FliA/WhiG family RNA polymerase sigma factor [K02405]

This pathway is Flagellar assembly - Dactylosporangium vinaceum NRRL B-16297.
KEGG pathway dvc02040
Class: Cellular Processes > Cell motility
